# Taurine and hypotaurine metabolism - Streptomyces koelreuteriae
KEGG pathway skg00430
Organism: Streptomyces koelreuteriae (Prokaryotes > Bacteria > Actinomycetota > Streptomyces)
The steps and any description are KEGG's general ones. This genome's genes are matched to them by orthology.
Class: Metabolism > Metabolism of other amino acids

Phosphate acetyltransferase-acetate kinase pathway, acetyl-CoA => acetate (module M00579, complete in this genome):
(1) Acetyl-CoA <=> Acetyl phosphate. Acetyl-CoA + Orthophosphate <=> CoA + Acetyl phosphate (R00230, EC 2.3.1.8). Catalysed by phosphate acetyltransferase: pta (KJK29_10655).
(2) Acetyl phosphate <=> Acetate. ATP + Acetate <=> ADP + Acetyl phosphate (R00315, EC 2.7.2.1). Catalysed by acetate kinase: KJK29_10660.

Further reactions:
L-Cysteate => Taurine. L-Cysteate <=> Taurine + CO2 (R01682, EC 4.1.1.15). Catalysed by glutamate decarboxylase: KJK29_16010.
2-Oxoglutarate + Taurine => L-Glutamate + Sulfoacetaldehyde. Taurine + 2-Oxoglutarate <=> Sulfoacetaldehyde + L-Glutamate (R01684, EC 2.6.1.55). Catalysed by taurine---2-oxoglutarate transaminase: KJK29_16780.
L-Glutamate => 2-Oxoglutarate. L-Glutamate + NAD+ + H2O <=> 2-Oxoglutarate + Ammonia + NADH + H+ (R00243, EC 1.4.1.2). Catalysed by glutamate dehydrogenase: KJK29_23035.
Taurine => 5-L-Glutamyl-taurine. (5-L-Glutamyl)-peptide + Taurine <=> Peptide + 5-L-Glutamyl-taurine (R01687, EC 2.3.2.2). Catalysed by gamma-glutamyltranspeptidase / glutathione hydrolase: KJK29_05705, ggt (KJK29_05770).
Taurine => Aminoacetaldehyde + Sulfite. Taurine + 2-Oxoglutarate + Oxygen <=> Sulfite + Aminoacetaldehyde + Succinate + CO2 (R05320, EC 1.14.11.17). Catalysed by taurine dioxygenase: KJK29_00505.
L-Alanine <=> Pyruvate. L-Alanine + NAD+ + H2O <=> Pyruvate + Ammonia + NADH + H+ (R00396, EC 1.4.1.1). Catalysed by alanine dehydrogenase: ald (KJK29_30390).
3-Sulfino-L-alanine => Hypotaurine. 3-Sulfino-L-alanine <=> Hypotaurine + CO2 (R02466, EC 4.1.1.15). Catalysed by glutamate decarboxylase: KJK29_16010.

Modules complete in this genome:
Phosphate acetyltransferase-acetate kinase pathway, acetyl-CoA => acetate (M00579)
